Gut microbiome atlas model msp_0487: Glycerolipid metabolism
Organism: unclassified Clostridiales 5 (metagenomic species pangenome msp_0487)
15 reactions.
The model file names no subsystems; reactions are grouped by the subsystem or pathway that their identifiers have in BiGG, VMH, KEGG or MetaCyc, so a group may be only a fragment of its pathway.

1. ATP:glycerone phosphotransferase (rxn00744), EC 2.7.1.29
   ATP + Glycerone -> ADP + Glycerone-phosphate  (cytosol)

2. Glycerol:NAD+ oxidoreductase (rxn00762), EC 1.1.1.6
   NADH + H+ + Glycerone -> NAD + Glycerol  (cytosol)

3. ATP:glycerol 3-phosphotransferase (rxn00615), EC 2.7.1.30
   ATP + Glycerol -> ADP + Glycerol-3-phosphate  (cytosol)

4. acyl-CoA:sn-glycerol-3-phosphate 1-O-acyltransferase (rxn05901), EC 2.3.1.15
   Glycerol-3-phosphate + Acyl-CoA -> CoA + 1-Acyl-sn-glycerol 3-phosphate  (cytosol)

5. 1-acylglycerol-3-phosphate O-acyltransferase (rxn06140), EC 2.3.1.51
   1-Acyl-sn-glycerol 3-phosphate + Acyl-CoA -> CoA + 1,2-diacyl-sn-glycerol 3-phosphate  (cytosol)

6. Glycerol:NAD+ oxidoreductase (rxn00763), EC 1.1.1.1, 1.1.1.2, 1.1.1.21, 1.1.1.72
   NADH + H+ + D-Glyceraldehyde -> NAD + Glycerol  (cytosol)

7. Glycerol:NADP+ oxidoreductase (rxn00765), EC 1.1.1.1, 1.1.1.2, 1.1.1.21, 1.1.1.72
   NADPH + H+ + D-Glyceraldehyde -> NADP + Glycerol  (cytosol)

8. D-Glyceraldehyde:NAD+ oxidoreductase (rxn01286), EC 1.2.1.3
   H2O + NAD + D-Glyceraldehyde -> NADH + 2 H+ + Glycerate  (cytosol)

9. propane-1,3-diol:NAD+ 1-oxidoreductase (rxn02235), EC 1.1.1.202
   NADH + H+ + 3-Hydroxypropanal -> NAD + 1,3-Propanediol  (cytosol)

10. Glycerol-ester acylhydrolase (rxn00983), EC 3.1.1.23, 3.1.1.79
   H2O + Glyceride -> Carboxylic acid + H+ + Glycerol  (cytosol)

11. ATP:1,2-diacylglycerol 3-phosphotransferase (rxn06139), EC 2.7.1.107
   ATP + 1,2-Diacyl-sn-glycerol -> ADP + 1,2-diacyl-sn-glycerol 3-phosphate  (cytosol)

12. 1,2-Diacyl-sn-glycerol acylhydrolase (rxn06217), EC 3.1.1.3, 3.1.1.79
   H2O + 1,2-Diacyl-sn-glycerol -> Carboxylic acid + H+ + Glyceride  (cytosol)

13. UDPglucose:1,2-diacylglycerol 3-D-glucosyltransferase (rxn06219), EC 2.4.1.157
   UDP-glucose + 1,2-Diacyl-sn-glycerol <-> UDP + Glcbeta1->3acyl2Gro  (cytosol)

14. Diglucosyl diacylglycerol synthase (rxn06671), EC 2.4.1.-
   UDP-glucose + Glcbeta1->3acyl2Gro <-> UDP + Diglucosyl-diacylglycerol  (cytosol)

15. Phosphatidylglycerol:membrane-derived-oligosaccharide-D-glucose (rxn06850), EC 2.7.8.20
   Phosphatidylglycerol + Diglucosyl-diacylglycerol <-> 1,2-Diacyl-sn-glycerol + Glycerophosphoglycoglycerolipid  (cytosol)